AGORA2 Bacteroides xylanisolvens ERR2230096: Glycerophospholipid metabolism
Organism: Bacteroides xylanisolvens ERR2230096
113 reactions and 28 genes.

- 1-acyl-sn-glycerol 3-phosphate(2-) + Dodecanoyl-ACP (n-C12:0ACP) → acyl carrier protein + 1,2-didodecanoyl-sn-glycerol 3-phosphate in the cytosol. 1-tetradecanoyl-sn-glycerol 3-phosphate O-acyltransferase (n-C12:0) (EC 2.3.1.51), encoded by ERR2230096.contigs.RAST.CDS.2566 or ERR2230096.contigs.RAST.CDS.4119.
- 2-methylbutanoyl-CoA(4-) + acyl carrier protein ⇌ 2-methylbutanoyl-ACP,2-methylbutyryl-ACP + CoA in the cytosol. 2-methylbutanoyl-CoA[acyl-carrier-protein] transferase (EC 2.3.1.180), encoded by ERR2230096.contigs.RAST.CDS.453.
- 14-methyl-hexa-decanoyl-ACP + CoA ⇌ acyl carrier protein + fa12coa,Anteiso-C17:0 CoA Anteisoheptadecanoyl-CoA in the cytosol. 14-methyl-hexa-decanoyl-ACP[acyl-carrier-protein] transferase (EC 2.3.1.180), encoded by ERR2230096.contigs.RAST.CDS.453.
- 12-methyl-tetra-decanoyl-ACP + CoA ⇌ acyl carrier protein + fa4coa,Anteiso-C15:0 CoA Anteisopentadecanoyl-CoA in the cytosol. 12-methyl-tetra-decanoyl-ACP[acyl-carrier-protein] transferase (EC 2.3.1.180), encoded by ERR2230096.contigs.RAST.CDS.453.
- acyl carrier protein + isobutyryl-CoA(4-) ⇌ 2-methylpropionyl-ACP,isobutyryl-ACP + CoA in the cytosol. 2-methylpropionyl-CoA[acyl-carrier-protein] transferase (EC 2.3.1.180), encoded by ERR2230096.contigs.RAST.CDS.453.
- 14-methyl-pentadecanoyl-ACP + CoA ⇌ acyl carrier protein + fa6coa,Iso-C16:0 CoA Isohexadecanoyl-CoA in the cytosol. 14-methyl-pentadecanoyl-ACP[acyl-carrier-protein] transferase (EC 2.3.1.180), encoded by ERR2230096.contigs.RAST.CDS.453.
- 15-methyl-hexa-decanoyl-ACP + CoA ⇌ acyl carrier protein + fa11coa, Iso-C17:0 CoA Isoheptadecanoyl-CoA in the cytosol. 15-methyl-hexa-decanoyl-ACP[acyl-carrier-protein] transferase (EC 2.3.1.180), encoded by ERR2230096.contigs.RAST.CDS.453.
- 13-methyl-tetra-decanoyl-ACP + CoA ⇌ acyl carrier protein + fa3coa,Iso-C15:0 CoA Isopentadecanoyl-CoA in the cytosol. 13-methyl-tetra-decanoyl-ACP[acyl-carrier-protein] transferase (EC 2.3.1.180), encoded by ERR2230096.contigs.RAST.CDS.453.
- 12-methyl-tridecanoyl-ACP + CoA ⇌ acyl carrier protein + fa1coa,Iso-C14:0 CoA Isotetradecanoyl-CoA in the cytosol. 12-methyl-tridecanoyl-ACP[acyl-carrier-protein] transferase (EC 2.3.1.180), encoded by ERR2230096.contigs.RAST.CDS.453.
- acyl carrier protein + Isovaleryl-CoA ⇌ 3-methylbutanoyl-ACP,isovaleryl-ACP + CoA in the cytosol. 3-methylbutanoyl-CoA[acyl-carrier-protein] transferase (EC 2.3.1.180), encoded by ERR2230096.contigs.RAST.CDS.453.
- CoA + Palmitoyl-ACP (n-C16:0ACP) ⇌ acyl carrier protein + Palmitoyl-CoA (n-C16:0CoA) in the cytosol. hexadecanoyl-ACP[acyl-carrier-protein] transferase (EC 2.3.1.180), encoded by ERR2230096.contigs.RAST.CDS.453.
- CoA + Octadecanoyl-ACP (n-C18:0ACP) ⇌ acyl carrier protein + Stearoyl-CoA (n-C18:0CoA) in the cytosol. stearyl-ACP[acyl-carrier-protein] transferase (EC 2.3.1.180), encoded by ERR2230096.contigs.RAST.CDS.453.
- CoA + Myristoyl-ACP (n-C14:0ACP) ⇌ acyl carrier protein + Tetradecanoyl-CoA (n-C14:0CoA) in the cytosol. tetradecanoyl-ACP[acyl-carrier-protein] transferase (EC 2.3.1.180), encoded by ERR2230096.contigs.RAST.CDS.453.
- 1-tetradecanoyl-sn-glycerol 3-phosphate + Tetradecanoyl-CoA (n-C14:0CoA) → CoA + 1,2-ditetradecanoyl-sn-glycerol 3-phosphate in the cytosol. myristoyl-1-acylglycerol-3-phosphate O-acyltransferase (EC 2.3.1.51), encoded by ERR2230096.contigs.RAST.CDS.2566 or ERR2230096.contigs.RAST.CDS.4119.
- CTP + H+ + 1,2-ditetradecanoyl-sn-glycerol 3-phosphate → CDP-1,2-ditetradecanoylglycerol + Diphosphate in the cytosol. CDP-diacylglycerol synthetase (n-C14:0) (EC 2.7.7.41), encoded by ERR2230096.contigs.RAST.CDS.2565 or ERR2230096.contigs.RAST.CDS.1866.
- CDP-1,2-ditetradecanoylglycerol + Glycerol 3-phosphate → CMP + H+ + Phosphatidylglycerophosphate (ditetradecanoyl, n-C14:0) in the cytosol. Phosphatidylglycerol synthase (n-C14:0) (EC 2.7.8.5), encoded by ERR2230096.contigs.RAST.CDS.4587 or ERR2230096.contigs.RAST.CDS.2564.
- H2O + Phosphatidylglycerophosphate (ditetradecanoyl, n-C14:0) → Phosphatidylglycerol (ditetradecanoyl, n-C14:0) + phosphate in the cytosol. phosphatidylglycerol phosphate phosphatase (n-C14:0) (EC 3.1.3.27), encoded by ERR2230096.contigs.RAST.CDS.4585.
- 2 Phosphatidylglycerol (ditetradecanoyl, n-C14:0) ⇌ cardiolipin (tetratetradecanoyl, n-C14:0) + Glycerol in the cytosol. myristoyl-cardiolipin synthase (EC 2.7.8.-), encoded by ERR2230096.contigs.RAST.CDS.1287 or ERR2230096.contigs.RAST.CDS.5134.
- 2 Phosphatidylglycerol (dihexadecanoyl, n-C16:0) ⇌ cardiolipin (tetrahexadecanoyl, n-C16:0) + Glycerol in the cytosol. palmitoyl-cardiolipin synthase (EC 2.7.8.-), encoded by ERR2230096.contigs.RAST.CDS.5134 or ERR2230096.contigs.RAST.CDS.1287.
- 2 Phosphatidylglycerol (dioctadecanoyl, n-C18:0) ⇌ cardiolipin (tetraoctadecanoyl, n-C18:0) + Glycerol in the cytosol. stearoyl-cardiolipin synthase (EC 2.7.8.-), encoded by ERR2230096.contigs.RAST.CDS.5134 or ERR2230096.contigs.RAST.CDS.1287.
- 2 Phosphatidylglycerol (12-methyl-tetradecanoyl, anteiso-C15) ⇌ cardiolipin (12-methyl-tetradecanoyl, anteiso-C15) + Glycerol in the cytosol. anteisopentadecanoyl-cardiolipin synthase (EC 2.7.8.-), encoded by ERR2230096.contigs.RAST.CDS.1287 or ERR2230096.contigs.RAST.CDS.5134.
- 2 Phosphatidylglycerol (14-methyl-hexadecanoyl, anteiso-C17) ⇌ cardiolipin (14-methyl-hexadecanoyl, anteiso-C17) + Glycerol in the cytosol. anteisoheptadecanoyl-cardiolipin synthase (EC 2.7.8.-), encoded by ERR2230096.contigs.RAST.CDS.1287 or ERR2230096.contigs.RAST.CDS.5134.
- 2 Phosphatidylglycerol (12-methyltridecanoyl, iso-C14) ⇌ cardiolipin (12-methyl-tridecanoyl, iso-C14) + Glycerol in the cytosol. isotetradecanoyl-cardiolipin synthase (EC 2.7.8.-), encoded by ERR2230096.contigs.RAST.CDS.5134 or ERR2230096.contigs.RAST.CDS.1287.
- 2 Phosphatidylglycerol (13-methyltetradecanoyl, iso-C15) ⇌ cardiolipin (13-methyl-tetradecanoyl, iso-C15) + Glycerol in the cytosol. isopentadecanoyl-cardiolipin synthase (EC 2.7.8.-), encoded by ERR2230096.contigs.RAST.CDS.5134 or ERR2230096.contigs.RAST.CDS.1287.
- 2 Phosphatidylglycerol (14-methylpentadecanoyl, iso-C16) ⇌ cardiolipin (14-methyl-pentadecanoyl, iso-C16) + Glycerol in the cytosol. isohexadecanoyl-cardiolipin synthase (EC 2.7.8.-), encoded by ERR2230096.contigs.RAST.CDS.5134 or ERR2230096.contigs.RAST.CDS.1287.
- 2 Phosphatidylglycerol (15-methyl-hexadecanoyl, iso-C17) ⇌ cardiolipin (15-methyl-hexadecanoyl, iso-C17) + Glycerol in the cytosol. isoheptadecanoyl-cardiolipin synthase (EC 2.7.8.-), encoded by ERR2230096.contigs.RAST.CDS.5134 or ERR2230096.contigs.RAST.CDS.1287.
- ATP + Glycerol → ADP + Glycerol 3-phosphate + H+ in the cytosol. Glycerol Kinase (EC 2.7.1.30), no gene assigned.
- Glycerol 3-phosphate + Octadecanoyl-ACP (n-C18:0ACP) → 1-octadecanoyl-sn-glycerol 3-phosphate + acyl carrier protein in the cytosol. glycerol-3-phosphate acyltransferase (C18:0) (EC 2.3.1.15), no gene assigned.
- 1-octadecanoyl-sn-glycerol 3-phosphate + Stearoyl-CoA (n-C18:0CoA) → CoA + 1,2-dioctadecanoyl-sn-glycerol 3-phosphate in the cytosol. stearoyl-1-acylglycerol-3-phosphate O-acyltransferase (EC 2.3.1.51), encoded by ERR2230096.contigs.RAST.CDS.4119 or ERR2230096.contigs.RAST.CDS.2566.
- CTP + H+ + 1,2-dioctadecanoyl-sn-glycerol 3-phosphate → CDP-1,2-dioctadecanoylglycerol + Diphosphate in the cytosol. CDP-diacylglycerol synthetase (n-C18:0) (EC 2.7.7.41), encoded by ERR2230096.contigs.RAST.CDS.2565 or ERR2230096.contigs.RAST.CDS.1866.
- CDP-1,2-dioctadecanoylglycerol + Glycerol 3-phosphate → CMP + H+ + Phosphatidylglycerophosphate (dioctadecanoyl, n-C18:0) in the cytosol. Phosphatidylglycerol synthase (n-C18:0) (EC 2.7.8.5), encoded by ERR2230096.contigs.RAST.CDS.2564 or ERR2230096.contigs.RAST.CDS.4587.
- H2O + Phosphatidylglycerophosphate (dioctadecanoyl, n-C18:0) → Phosphatidylglycerol (dioctadecanoyl, n-C18:0) + phosphate in the cytosol. phosphatidylglycerol phosphate phosphatase (n-C18:0) (EC 3.1.3.27), encoded by ERR2230096.contigs.RAST.CDS.4585.
- CDP-1,2-dioctadecanoylglycerol + L-serine → CMP + H+ + phosphatidylserine (dioctadecanoyl, n-C18:0) in the cytosol. Phosphatidylserine syntase (n-C18:0) (EC 2.7.8.8), encoded by ERR2230096.contigs.RAST.CDS.5092.
- H+ + phosphatidylserine (dioctadecanoyl, n-C18:0) → CO2 + phosphatidylethanolamine (dioctadecanoyl, n-C18:0) in the cytosol. Phosphatidylserine decarboxylase (n-C18:0) (EC 4.1.1.65), encoded by ERR2230096.contigs.RAST.CDS.5091.
- 1-octadecanoyl-sn-glycerol 3-phosphate + Octadecanoyl-ACP (n-C18:0ACP) → acyl carrier protein + 1,2-dioctadecanoyl-sn-glycerol 3-phosphate in the cytosol. 1-octadecanoyl-sn-glycerol 3-phosphate O-acyltransferase (n-C18:0) (EC 2.3.1.51), encoded by ERR2230096.contigs.RAST.CDS.2566 or ERR2230096.contigs.RAST.CDS.4119.
- fa12coa,Anteiso-C17:0 CoA Anteisoheptadecanoyl-CoA + Glycerol 3-phosphate → 1-anteisoheptadecanoyl-sn-glycerol 3-phosphate (14-methyl-hexadecanoyl, anteiso-C17) + CoA in the cytosol. anteisoheptadecanoyl-glycerol-3-phosphate O-acyltransferase (EC 2.3.1.15), no gene assigned.
- 1-anteisoheptadecanoyl-sn-glycerol 3-phosphate (14-methyl-hexadecanoyl, anteiso-C17) + fa12coa,Anteiso-C17:0 CoA Anteisoheptadecanoyl-CoA → CoA + 1,2-dianteisoheptadecanoyl-sn-glycerol 3-phosphate (14-methyl-hexadecanoyl, anteiso-C17) in the cytosol. anteisoheptadecanoyl-1-acylglycerol-3-phosphate O-acyltransferase (EC 2.3.1.51), encoded by ERR2230096.contigs.RAST.CDS.2566 or ERR2230096.contigs.RAST.CDS.4119.
- CTP + H+ + 1,2-dianteisoheptadecanoyl-sn-glycerol 3-phosphate (14-methyl-hexadecanoyl, anteiso-C17) → CDP-1,2-dianteisoheptadecanoylglycerol (14-methyl-hexadecanoyl, anteiso-C17) + Diphosphate in the cytosol. anteisoheptadecanoyl-phosphatidate cytidylyltransferase (EC 2.7.7.41), encoded by ERR2230096.contigs.RAST.CDS.1866 or ERR2230096.contigs.RAST.CDS.2565.
- CDP-1,2-dianteisoheptadecanoylglycerol (14-methyl-hexadecanoyl, anteiso-C17) + Glycerol 3-phosphate → CMP + H+ + Phosphatidylglycerophosphate (14-methyl-hexadecanoyl, anteiso-C17) in the cytosol. anteisoheptadecanoyl-CDPdiacylglycerolsn-glycerol-3-phosphate 3-phosphatidyltransferase (EC 2.7.8.5), encoded by ERR2230096.contigs.RAST.CDS.4587 or ERR2230096.contigs.RAST.CDS.2564.
- H2O + Phosphatidylglycerophosphate (14-methyl-hexadecanoyl, anteiso-C17) → Phosphatidylglycerol (14-methyl-hexadecanoyl, anteiso-C17) + phosphate in the cytosol. anteisoheptadecanoyl-Phosphatidylglycerophosphate phosphohydrolase (EC 3.1.3.27), encoded by ERR2230096.contigs.RAST.CDS.4585.
- CDP-1,2-dianteisoheptadecanoylglycerol (14-methyl-hexadecanoyl, anteiso-C17) + L-serine → CMP + H+ + Phosphatidylserine (14-methyl-hexadecanoyl, anteiso-C17) in the cytosol. anteisoheptadecanoyl-CDPdiacylglycerol-serine O-phosphatidyltransferase (EC 2.7.8.8), encoded by ERR2230096.contigs.RAST.CDS.5092.
- H+ + Phosphatidylserine (14-methyl-hexadecanoyl, anteiso-C17) → CO2 + Phosphatidylethanolamine (14-methyl-hexadecanoyl, anteiso-C17) in the cytosol. anteisoheptadecanoyl-phosphatidylserine decarboxylase (EC 4.1.1.65), encoded by ERR2230096.contigs.RAST.CDS.5091.
- Glycerol 3-phosphate + fa11coa, Iso-C17:0 CoA Isoheptadecanoyl-CoA → 1-isoheptadecanoyl-sn-glycerol 3-phosphate (15-methyl-hexadecanoyl, iso-C17) + CoA in the cytosol. isoheptadecanoyl-glycerol-3-phosphate O-acyltransferase (EC 2.3.1.15), no gene assigned.
- 1-isoheptadecanoyl-sn-glycerol 3-phosphate (15-methyl-hexadecanoyl, iso-C17) + fa11coa, Iso-C17:0 CoA Isoheptadecanoyl-CoA → CoA + 1,2-diisoheptadecanoyl-sn-glycerol 3-phosphate (15-methyl-hexadecanoyl, iso-C17) in the cytosol. isoheptadecanoyl-1-acylglycerol-3-phosphate O-acyltransferase (EC 2.3.1.51), encoded by ERR2230096.contigs.RAST.CDS.4119 or ERR2230096.contigs.RAST.CDS.2566.
- CTP + H+ + 1,2-diisoheptadecanoyl-sn-glycerol 3-phosphate (15-methyl-hexadecanoyl, iso-C17) → CDP-1,2-diisoheptadecanoylglycerol (15-methyl-hexadecanoyl, iso-C17) + Diphosphate in the cytosol. isoheptadecanoyl-phosphatidate cytidylyltransferase (EC 2.7.7.41), encoded by ERR2230096.contigs.RAST.CDS.1866 or ERR2230096.contigs.RAST.CDS.2565.
- CDP-1,2-diisoheptadecanoylglycerol (15-methyl-hexadecanoyl, iso-C17) + Glycerol 3-phosphate → CMP + H+ + Phosphatidylglycerophosphate (15-methyl-hexadecanoyl, iso-C17) in the cytosol. isoheptadecanoyl-CDPdiacylglycerolsn-glycerol-3-phosphate 3-phosphatidyltransferase (EC 2.7.8.5), encoded by ERR2230096.contigs.RAST.CDS.4587 or ERR2230096.contigs.RAST.CDS.2564.
- H2O + Phosphatidylglycerophosphate (15-methyl-hexadecanoyl, iso-C17) → Phosphatidylglycerol (15-methyl-hexadecanoyl, iso-C17) + phosphate in the cytosol. isoheptadecanoyl-Phosphatidylglycerophosphate phosphohydrolase (EC 3.1.3.27), encoded by ERR2230096.contigs.RAST.CDS.4585.
- CDP-1,2-diisoheptadecanoylglycerol (15-methyl-hexadecanoyl, iso-C17) + L-serine → CMP + H+ + Phosphatidylserine (15-methyl-hexadecanoyl, iso-C17) in the cytosol. isoheptadecanoyl-CDPdiacylglycerol-serine O-phosphatidyltransferase (EC 2.7.8.8), encoded by ERR2230096.contigs.RAST.CDS.5092.
- H+ + Phosphatidylserine (15-methyl-hexadecanoyl, iso-C17) → CO2 + Phosphatidylethanolamine (15-methyl-hexadecanoyl, iso-C17) in the cytosol. isoheptadecanoyl-phosphatidylserine decarboxylase (EC 4.1.1.65), encoded by ERR2230096.contigs.RAST.CDS.5091.
- Glycerol 3-phosphate + NAD+ ⇌ Dihydroxyacetone phosphate + H+ + NADH in the cytosol. Glycerol-3-Phosphate Dehydrogenase (NAD) (EC 1.1.1.94), encoded by ERR2230096.contigs.RAST.CDS.5009.
- Dihydroxyacetone phosphate + H2O → glycerone + phosphate in the cytosol. Alkaline Phosphatase (EC 3.1.3.1), encoded by ERR2230096.contigs.RAST.CDS.853 or ERR2230096.contigs.RAST.CDS.2463 or ERR2230096.contigs.RAST.CDS.3699.
- Glycerol 3-phosphate + NADP+ → Dihydroxyacetone phosphate + H+ + NADPH in the cytosol. glycerol-3-phosphate dehydrogenase (NADP) (EC 1.1.1.94), encoded by ERR2230096.contigs.RAST.CDS.5009.
- CDP-1,2-didodecanoylglycerol + Glycerol 3-phosphate → CMP + H+ + Phosphatidylglycerophosphate (didodecanoyl, n-C12:0) in the cytosol. Phosphatidylglycerol synthase (n-C12:0) (EC 2.7.8.5), encoded by ERR2230096.contigs.RAST.CDS.2564 or ERR2230096.contigs.RAST.CDS.4587.
- H2O + Phosphatidylglycerophosphate (didodecanoyl, n-C12:0) → Phosphatidylglycerol (didodecanoyl, n-C12:0) + phosphate in the cytosol. phosphatidylglycerol phosphate phosphatase (n-C14:0) (EC 3.1.3.27), encoded by ERR2230096.contigs.RAST.CDS.4585.
- CDP-1,2-ditetradec-7-enoylglycerol + Glycerol 3-phosphate → CMP + H+ + Phosphatidylglycerophosphate (ditetradec-7-enoyl, n-C14:1) in the cytosol. Phosphatidylglycerol synthase (n-C14:1) (EC 2.7.8.5), encoded by ERR2230096.contigs.RAST.CDS.4587 or ERR2230096.contigs.RAST.CDS.2564.
- H2O + Phosphatidylglycerophosphate (ditetradec-7-enoyl, n-C14:1) → Phosphatidylglycerol (ditetradec-7-enoyl, n-C14:1) + phosphate in the cytosol. phosphatidylglycerol phosphate phosphatase (n-C14:1) (EC 3.1.3.27), encoded by ERR2230096.contigs.RAST.CDS.4585.
- CDP-1,2-dihexadecanoylglycerol + Glycerol 3-phosphate → CMP + H+ + Phosphatidylglycerophosphate (dihexadecanoyl, n-C16:0) in the cytosol. Phosphatidylglycerol synthase (n-C16:0) (EC 2.7.8.5), encoded by ERR2230096.contigs.RAST.CDS.4587 or ERR2230096.contigs.RAST.CDS.2564.
- H2O + Phosphatidylglycerophosphate (dihexadecanoyl, n-C16:0) → Phosphatidylglycerol (dihexadecanoyl, n-C16:0) + phosphate in the cytosol. phosphatidylglycerol phosphate phosphatase (n-C16:0) (EC 3.1.3.27), encoded by ERR2230096.contigs.RAST.CDS.4585.
- CDP-1,2-dihexadec-9-enoylglycerol + Glycerol 3-phosphate → CMP + H+ + Phosphatidylglycerophosphate (dihexadec-9-enoyl, n-C16:1) in the cytosol. Phosphatidylglycerol synthase (n-C16:1) (EC 2.7.8.5), encoded by ERR2230096.contigs.RAST.CDS.4587 or ERR2230096.contigs.RAST.CDS.2564.
- H2O + Phosphatidylglycerophosphate (dihexadec-9-enoyl, n-C16:1) → Phosphatidylglycerol (dihexadec-9-enoyl, n-C16:1) + phosphate in the cytosol. phosphatidylglycerol phosphate phosphatase (n-C16:1) (EC 3.1.3.27), encoded by ERR2230096.contigs.RAST.CDS.4585.
- CDP-1,2-dioctadec-11-enoylglycerol + Glycerol 3-phosphate → CMP + H+ + Phosphatidylglycerophosphate (dioctadec-11-enoyl, n-C18:1) in the cytosol. Phosphatidylglycerol synthase (n-C18:1) (EC 2.7.8.5), encoded by ERR2230096.contigs.RAST.CDS.2564 or ERR2230096.contigs.RAST.CDS.4587.
- H2O + Phosphatidylglycerophosphate (dioctadec-11-enoyl, n-C18:1) → Phosphatidylglycerol (dioctadec-11-enoyl, n-C18:1) + phosphate in the cytosol. phosphatidylglycerol phosphate phosphatase (n-C18:1) (EC 3.1.3.27), encoded by ERR2230096.contigs.RAST.CDS.4585.
- CDP-1,2-dianteisopentadecanoylglycerol (12-methyl-tetradecanoyl, anteiso-C15) + Glycerol 3-phosphate → CMP + H+ + Phosphatidylglycerophosphate (12-methyl-tetradecanoyl, anteiso-C15) in the cytosol. anteisopentadecanoyl-CDPdiacylglycerolsn-glycerol-3-phosphate 3-phosphatidyltransferase (EC 2.7.8.5), encoded by ERR2230096.contigs.RAST.CDS.2564 or ERR2230096.contigs.RAST.CDS.4587.
- H2O + Phosphatidylglycerophosphate (12-methyl-tetradecanoyl, anteiso-C15) → Phosphatidylglycerol (12-methyl-tetradecanoyl, anteiso-C15) + phosphate in the cytosol. anteisopentadecanoyl-Phosphatidylglycerophosphate phosphohydrolase (EC 3.1.3.27), encoded by ERR2230096.contigs.RAST.CDS.4585.
- CDP-1,2-diisotetradecanoylglycerol (12-methyl-tridecanoyl, iso-C14) + Glycerol 3-phosphate → CMP + H+ + Phosphatidylglycerophosphate (12-methyltridecanoyl, iso-C14) in the cytosol. isotetradecanoyl-CDPdiacylglycerolsn-glycerol-3-phosphate 3-phosphatidyltransferase (EC 2.7.8.5), encoded by ERR2230096.contigs.RAST.CDS.2564 or ERR2230096.contigs.RAST.CDS.4587.
- H2O + Phosphatidylglycerophosphate (12-methyltridecanoyl, iso-C14) → Phosphatidylglycerol (12-methyltridecanoyl, iso-C14) + phosphate in the cytosol. isotetradecanoyl-Phosphatidylglycerophosphate phosphohydrolase (EC 3.1.3.27), encoded by ERR2230096.contigs.RAST.CDS.4585.
- CDP-1,2-diisopentadecanoylglycerol (13-methyl-tetradecanoyl, iso-C15) + Glycerol 3-phosphate → CMP + H+ + Phosphatidylglycerophosphate (13-methyltetradecanoyl, iso-C15) in the cytosol. isopentadecanoyl-CDPdiacylglycerolsn-glycerol-3-phosphate 3-phosphatidyltransferase (EC 2.7.8.5), encoded by ERR2230096.contigs.RAST.CDS.4587 or ERR2230096.contigs.RAST.CDS.2564.
- H2O + Phosphatidylglycerophosphate (13-methyltetradecanoyl, iso-C15) → Phosphatidylglycerol (13-methyltetradecanoyl, iso-C15) + phosphate in the cytosol. isopentadecanoyl-Phosphatidylglycerophosphate phosphohydrolase (EC 3.1.3.27), encoded by ERR2230096.contigs.RAST.CDS.4585.
- CDP-1,2-diisohexadecanoylglycerol (14-methyl-pentadecanoyl, iso-C16) + Glycerol 3-phosphate → CMP + H+ + Phosphatidylglycerophosphate (14-methylpentadecanoyl, iso-C16) in the cytosol. isohexadecanoyl-CDPdiacylglycerolsn-glycerol-3-phosphate 3-phosphatidyltransferase (EC 2.7.8.5), encoded by ERR2230096.contigs.RAST.CDS.2564 or ERR2230096.contigs.RAST.CDS.4587.
- H2O + Phosphatidylglycerophosphate (14-methylpentadecanoyl, iso-C16) → Phosphatidylglycerol (14-methylpentadecanoyl, iso-C16) + phosphate in the cytosol. isohexadecanoyl-Phosphatidylglycerophosphate phosphohydrolase (EC 3.1.3.27), encoded by ERR2230096.contigs.RAST.CDS.4585.
- CDP-1,2-ditetradecanoylglycerol + L-serine → CMP + H+ + phosphatidylserine (ditetradecanoyl, n-C14:0) in the cytosol. Phosphatidylserine syntase (n-C14:0) (EC 2.7.8.8), encoded by ERR2230096.contigs.RAST.CDS.5092.
- H+ + phosphatidylserine (ditetradecanoyl, n-C14:0) → CO2 + phosphatidylethanolamine (ditetradecanoyl, n-C14:0) in the cytosol. Phosphatidylserine decarboxylase (n-C14:0) (EC 4.1.1.65), encoded by ERR2230096.contigs.RAST.CDS.5091.
- 1-hexadecanoyl-sn-glycerol 3-phosphate + Palmitoyl-CoA (n-C16:0CoA) → CoA + 1,2-dihexadecanoyl-sn-glycerol 3-phosphate in the cytosol. palmitoyl-1-acylglycerol-3-phosphate O-acyltransferase (EC 2.3.1.51), encoded by ERR2230096.contigs.RAST.CDS.4119 or ERR2230096.contigs.RAST.CDS.2566.
- CTP + H+ + 1,2-dihexadecanoyl-sn-glycerol 3-phosphate → CDP-1,2-dihexadecanoylglycerol + Diphosphate in the cytosol. CDP-diacylglycerol synthetase (n-C16:0) (EC 2.7.7.41), encoded by ERR2230096.contigs.RAST.CDS.1866 or ERR2230096.contigs.RAST.CDS.2565.
- CDP-1,2-dihexadecanoylglycerol + L-serine → CMP + H+ + phosphatidylserine (dihexadecanoyl, n-C16:0) in the cytosol. Phosphatidylserine syntase (n-C16:0) (EC 2.7.8.8), encoded by ERR2230096.contigs.RAST.CDS.5092.
- H+ + phosphatidylserine (dihexadecanoyl, n-C16:0) → CO2 + phosphatidylethanolamine (dihexadecanoyl, n-C16:0) in the cytosol. Phosphatidylserine decarboxylase (n-C16:0) (EC 4.1.1.65), encoded by ERR2230096.contigs.RAST.CDS.5091.
- 1-isotetradecanoyl-sn-glycerol 3-phosphate (12-methyl-tridecanoyl, iso-C14) + fa1coa,Iso-C14:0 CoA Isotetradecanoyl-CoA → CoA + H+ + 1,2-diisotetradecanoyl-sn-glycerol 3-phosphate (12-methyl-tridecanoyl, iso-C14) in the cytosol. isotetradecanoyl-1-acylglycerol-3-phosphate O-acyltransferase (EC 2.3.1.51), encoded by ERR2230096.contigs.RAST.CDS.4119 or ERR2230096.contigs.RAST.CDS.2566.
- CTP + H+ + 1,2-diisotetradecanoyl-sn-glycerol 3-phosphate (12-methyl-tridecanoyl, iso-C14) → CDP-1,2-diisotetradecanoylglycerol (12-methyl-tridecanoyl, iso-C14) + Diphosphate in the cytosol. isotetradecanoyl-phosphatidate cytidylyltransferase (EC 2.7.7.41), encoded by ERR2230096.contigs.RAST.CDS.2565 or ERR2230096.contigs.RAST.CDS.1866.
- CDP-1,2-diisotetradecanoylglycerol (12-methyl-tridecanoyl, iso-C14) + L-serine → CMP + H+ + Phosphatidylserine (12-methyl-tridecanoyl, iso-C14) in the cytosol. isotetradecanoyl-CDPdiacylglycerol-serine O-phosphatidyltransferase (EC 2.7.8.8), encoded by ERR2230096.contigs.RAST.CDS.5092.
- H+ + Phosphatidylserine (12-methyl-tridecanoyl, iso-C14) → CO2 + Phosphatidylethanolamine (12-methyl-tridecanoyl, iso-C14) in the cytosol. isotetradecanoyl-phosphatidylserine decarboxylase (EC 4.1.1.65), encoded by ERR2230096.contigs.RAST.CDS.5091.
- 1-isopentadecanoyl-sn-glycerol 3-phosphate (13-methyl-tetradecanoyl, iso-C15) + fa3coa,Iso-C15:0 CoA Isopentadecanoyl-CoA → CoA + H+ + 1,2-diisopentadecanoyl-sn-glycerol 3-phosphate (13-methyl-tetradecanoyl, iso-C15) in the cytosol. isopentadecanoyl-1-acylglycerol-3-phosphate O-acyltransferase (EC 2.3.1.51), encoded by ERR2230096.contigs.RAST.CDS.2566 or ERR2230096.contigs.RAST.CDS.4119.
- CTP + H+ + 1,2-diisopentadecanoyl-sn-glycerol 3-phosphate (13-methyl-tetradecanoyl, iso-C15) → CDP-1,2-diisopentadecanoylglycerol (13-methyl-tetradecanoyl, iso-C15) + Diphosphate in the cytosol. isopentadecanoyl-phosphatidate cytidylyltransferase (EC 2.7.7.41), encoded by ERR2230096.contigs.RAST.CDS.1866 or ERR2230096.contigs.RAST.CDS.2565.
- CDP-1,2-diisopentadecanoylglycerol (13-methyl-tetradecanoyl, iso-C15) + L-serine → CMP + H+ + Phosphatidylserine (13-methyl-tetradecanoyl, iso-C15) in the cytosol. isopentadecanoyl-CDPdiacylglycerol-serine O-phosphatidyltransferase (EC 2.7.8.8), encoded by ERR2230096.contigs.RAST.CDS.5092.
- H+ + Phosphatidylserine (13-methyl-tetradecanoyl, iso-C15) → CO2 + Phosphatidylethanolamine (13-methyl-tetradecanoyl, iso-C15) in the cytosol. isopentadecanoyl-phosphatidylserine decarboxylase (EC 4.1.1.65), encoded by ERR2230096.contigs.RAST.CDS.5091.
- 1-isohexadecanoyl-sn-glycerol 3-phosphate (14-methyl-pentadecanoyl, iso-C16) + fa6coa,Iso-C16:0 CoA Isohexadecanoyl-CoA → CoA + H+ + 1,2-diisohexadecanoyl-sn-glycerol 3-phosphate (14-methyl-pentadecanoyl, iso-C16) in the cytosol. isohexadecanoyl-1-acylglycerol-3-phosphate O-acyltransferase (EC 2.3.1.51), encoded by ERR2230096.contigs.RAST.CDS.4119 or ERR2230096.contigs.RAST.CDS.2566.
- CTP + H+ + 1,2-diisohexadecanoyl-sn-glycerol 3-phosphate (14-methyl-pentadecanoyl, iso-C16) → CDP-1,2-diisohexadecanoylglycerol (14-methyl-pentadecanoyl, iso-C16) + Diphosphate in the cytosol. isohexadecanoyl-phosphatidate cytidylyltransferase (EC 2.7.7.41), encoded by ERR2230096.contigs.RAST.CDS.1866 or ERR2230096.contigs.RAST.CDS.2565.
- CDP-1,2-diisohexadecanoylglycerol (14-methyl-pentadecanoyl, iso-C16) + L-serine → CMP + H+ + Phosphatidylserine (14-methyl-pentadecanoyl, iso-C16) in the cytosol. isohexadecanoyl-CDPdiacylglycerol-serine O-phosphatidyltransferase (EC 2.7.8.8), encoded by ERR2230096.contigs.RAST.CDS.5092.
- H+ + Phosphatidylserine (14-methyl-pentadecanoyl, iso-C16) → CO2 + Phosphatidylethanolamine (14-methyl-pentadecanoyl, iso-C16) in the cytosol. isohexadecanoyl-phosphatidylserine decarboxylase (EC 4.1.1.65), encoded by ERR2230096.contigs.RAST.CDS.5091.
- 1-anteisopentadecanoyl-sn-glycerol 3-phosphate (12-methyl-tetradecanoyl, anteiso-C15) + fa4coa,Anteiso-C15:0 CoA Anteisopentadecanoyl-CoA → CoA + H+ + 1,2-dianteisopentadecanoyl-sn-glycerol 3-phosphate (12-methyl-tetradecanoyl, anteiso-C15) in the cytosol. anteisopentadecanoyl-1-acylglycerol-3-phosphate O-acyltransferase (EC 2.3.1.51), encoded by ERR2230096.contigs.RAST.CDS.2566 or ERR2230096.contigs.RAST.CDS.4119.
- CTP + H+ + 1,2-dianteisopentadecanoyl-sn-glycerol 3-phosphate (12-methyl-tetradecanoyl, anteiso-C15) → CDP-1,2-dianteisopentadecanoylglycerol (12-methyl-tetradecanoyl, anteiso-C15) + Diphosphate in the cytosol. anteisopentadecanoyl-phosphatidate cytidylyltransferase (EC 2.7.7.41), encoded by ERR2230096.contigs.RAST.CDS.1866 or ERR2230096.contigs.RAST.CDS.2565.
- CDP-1,2-dianteisopentadecanoylglycerol (12-methyl-tetradecanoyl, anteiso-C15) + L-serine → CMP + H+ + Phosphatidylserine (12-methyl-tetradecanoyl, anteiso-C15) in the cytosol. anteisopentadecanoyl-CDPdiacylglycerol-serine O-phosphatidyltransferase (EC 2.7.8.8), encoded by ERR2230096.contigs.RAST.CDS.5092.
- H+ + Phosphatidylserine (12-methyl-tetradecanoyl, anteiso-C15) → CO2 + Phosphatidylethanolamine (12-methyl-tetradecanoyl, anteiso-C15) in the cytosol. anteisopentadecanoyl-phosphatidylserine decarboxylase (EC 4.1.1.65), encoded by ERR2230096.contigs.RAST.CDS.5091.
- CTP + H+ + 1,2-didodecanoyl-sn-glycerol 3-phosphate → CDP-1,2-didodecanoylglycerol + Diphosphate in the cytosol. CDP-diacylglycerol synthetase (n-C12:0) (EC 2.7.7.41), encoded by ERR2230096.contigs.RAST.CDS.1866 or ERR2230096.contigs.RAST.CDS.2565.
- CDP-1,2-didodecanoylglycerol + L-serine → CMP + H+ + phosphatidylserine (didodecanoyl, n-C12:0) in the cytosol. Phosphatidylserine syntase (n-C12:0) (EC 2.7.8.8), encoded by ERR2230096.contigs.RAST.CDS.5092.
- H+ + phosphatidylserine (didodecanoyl, n-C12:0) → CO2 + phosphatidylethanolamine (didodecanoyl, n-C12:0) in the cytosol. Phosphatidylserine decarboxylase (n-C12:0) (EC 4.1.1.65), encoded by ERR2230096.contigs.RAST.CDS.5091.
- 1-tetradecanoyl-sn-glycerol 3-phosphate + Myristoyl-ACP (n-C14:0ACP) → acyl carrier protein + 1,2-ditetradecanoyl-sn-glycerol 3-phosphate in the cytosol. 1-tetradecanoyl-sn-glycerol 3-phosphate O-acyltransferase (n-C14:0) (EC 2.3.1.51), encoded by ERR2230096.contigs.RAST.CDS.2566 or ERR2230096.contigs.RAST.CDS.4119.
- 1-tetradec-7-enoyl-sn-glycerol 3-phosphate + cis-tetradec-7-enoyl-[acyl-carrier protein] (n-C14:1) → acyl carrier protein + 1,2-ditetradec-7-enoyl-sn-glycerol 3-phosphate in the cytosol. 1-tetradec-7-enoyl-sn-glycerol 3-phosphate O-acyltransferase (n-C14:1) (EC 2.3.1.51), encoded by ERR2230096.contigs.RAST.CDS.2566 or ERR2230096.contigs.RAST.CDS.4119.
- CTP + H+ + 1,2-ditetradec-7-enoyl-sn-glycerol 3-phosphate → CDP-1,2-ditetradec-7-enoylglycerol + Diphosphate in the cytosol. CDP-diacylglycerol synthetase (n-C14:1) (EC 2.7.7.41), encoded by ERR2230096.contigs.RAST.CDS.1866 or ERR2230096.contigs.RAST.CDS.2565.
- CDP-1,2-ditetradec-7-enoylglycerol + L-serine → CMP + H+ + phosphatidylserine (ditetradec-7-enoyl, n-C14:1) in the cytosol. Phosphatidylserine syntase (n-C14:1) (EC 2.7.8.8), encoded by ERR2230096.contigs.RAST.CDS.5092.
- H+ + phosphatidylserine (ditetradec-7-enoyl, n-C14:1) → CO2 + phosphatidylethanolamine (ditetradec-7-enoyl, n-C14:1) in the cytosol. Phosphatidylserine decarboxylase (n-C14:1) (EC 4.1.1.65), encoded by ERR2230096.contigs.RAST.CDS.5091.
- 1-hexadecanoyl-sn-glycerol 3-phosphate + Palmitoyl-ACP (n-C16:0ACP) → acyl carrier protein + 1,2-dihexadecanoyl-sn-glycerol 3-phosphate in the cytosol. 1-hexadecanoyl-sn-glycerol 3-phosphate O-acyltransferase (n-C16:0) (EC 2.3.1.51), encoded by ERR2230096.contigs.RAST.CDS.2566 or ERR2230096.contigs.RAST.CDS.4119.
- 1-hexadec-9-enoyl-sn-glycerol 3-phosphate + cis-hexadec-9-enoyl-[acyl-carrier protein] (n-C16:1) → acyl carrier protein + 1,2-dihexadec-9-enoyl-sn-glycerol 3-phosphate in the cytosol. 1-hexadec-7-enoyl-sn-glycerol 3-phosphate O-acyltransferase (n-C16:1) (EC 2.3.1.51), encoded by ERR2230096.contigs.RAST.CDS.2566 or ERR2230096.contigs.RAST.CDS.4119.
- CTP + H+ + 1,2-dihexadec-9-enoyl-sn-glycerol 3-phosphate → CDP-1,2-dihexadec-9-enoylglycerol + Diphosphate in the cytosol. CDP-diacylglycerol synthetase (n-C16:1) (EC 2.7.7.41), encoded by ERR2230096.contigs.RAST.CDS.2565 or ERR2230096.contigs.RAST.CDS.1866.
- CDP-1,2-dihexadec-9-enoylglycerol + L-serine → CMP + H+ + phosphatidylserine (dihexadec-9-enoyl, n-C16:1) in the cytosol. Phosphatidylserine syntase (n-C16:1) (EC 2.7.8.8), encoded by ERR2230096.contigs.RAST.CDS.5092.
- H+ + phosphatidylserine (dihexadec-9-enoyl, n-C16:1) → CO2 + phosphatidylethanolamine (dihexadec-9enoyl, n-C16:1) in the cytosol. Phosphatidylserine decarboxylase (n-C16:1) (EC 4.1.1.65), encoded by ERR2230096.contigs.RAST.CDS.5091.
- 1-octadec-11-enoyl-sn-glycerol 3-phosphate + cis-octadec-11-enoyl-[acyl-carrier protein] (n-C18:1) → acyl carrier protein + 1,2-dioctadec-11-enoyl-sn-glycerol 3-phosphate in the cytosol. 1-octadec-7-enoyl-sn-glycerol 3-phosphate O-acyltransferase (n-C18:1) (EC 2.3.1.51), encoded by ERR2230096.contigs.RAST.CDS.2566 or ERR2230096.contigs.RAST.CDS.4119.
- CTP + H+ + 1,2-dioctadec-11-enoyl-sn-glycerol 3-phosphate → CDP-1,2-dioctadec-11-enoylglycerol + Diphosphate in the cytosol. CDP-diacylglycerol synthetase (n-C18:1) (EC 2.7.7.41), encoded by ERR2230096.contigs.RAST.CDS.1866 or ERR2230096.contigs.RAST.CDS.2565.
- CDP-1,2-dioctadec-11-enoylglycerol + L-serine → CMP + H+ + phosphatidylserine (dioctadec-11-enoyl, n-C18:1) in the cytosol. Phosphatidylserine syntase (n-C18:1) (EC 2.7.8.8), encoded by ERR2230096.contigs.RAST.CDS.5092.
- H+ + phosphatidylserine (dioctadec-11-enoyl, n-C18:1) → CO2 + phosphatidylethanolamine (dioctadec-11-enoyl, n-C18:1) in the cytosol. Phosphatidylserine decarboxylase (n-C18:1) (EC 4.1.1.65), encoded by ERR2230096.contigs.RAST.CDS.5091.
- Acetyl-CoA + H2O + 2,3,4,5-Tetrahydrodipicolinate ⇌ N Acetyl L 2 amino 6 oxopimelate + CoA in the cytosol. apolipoprotein N acyl transferase (EC 2.3.1.-), encoded by ERR2230096.contigs.RAST.CDS.3607.
- sn-Glycero-3-phosphocholine + H2O → Choline + Glycerol 3-phosphate + H+ in the cytosol. Glycerophosphodiester Phosphodiesterase (Glycerophosphocholine) (EC 3.1.4.2, 3.1.4.46), encoded by ERR2230096.contigs.RAST.CDS.3107 or ERR2230096.contigs.RAST.CDS.2724 or ERR2230096.contigs.RAST.CDS.1920 or ERR2230096.contigs.RAST.CDS.1914 or ERR2230096.contigs.RAST.CDS.3839 or ERR2230096.contigs.RAST.CDS.3840 or ERR2230096.contigs.RAST.CDS.4939 or ERR2230096.contigs.RAST.CDS.4952 or ERR2230096.contigs.RAST.CDS.4933 or ERR2230096.contigs.RAST.CDS.4460 or ERR2230096.contigs.RAST.CDS.894.
- sn-Glycero-3-phosphoethanolamine + H2O → Ethanolamine + Glycerol 3-phosphate + H+ in the cytosol. Glycerophosphodiester phosphodiesterase (Glycerophosphoethanolamine) (EC 3.1.4.46), encoded by ERR2230096.contigs.RAST.CDS.4939 or ERR2230096.contigs.RAST.CDS.3839 or ERR2230096.contigs.RAST.CDS.3840 or ERR2230096.contigs.RAST.CDS.1914 or ERR2230096.contigs.RAST.CDS.3107 or ERR2230096.contigs.RAST.CDS.2724 or ERR2230096.contigs.RAST.CDS.1920 or ERR2230096.contigs.RAST.CDS.4460 or ERR2230096.contigs.RAST.CDS.894 or ERR2230096.contigs.RAST.CDS.4933 or ERR2230096.contigs.RAST.CDS.4952.
- Glycerophosphoglycerol + H2O → Glycerol 3-phosphate + Glycerol + H+ in the cytosol. Glycerophosphodiester phosphodiesterase (Glycerophosphoglycerol) (EC 3.1.4.46), encoded by ERR2230096.contigs.RAST.CDS.1914 or ERR2230096.contigs.RAST.CDS.2724 or ERR2230096.contigs.RAST.CDS.3107 or ERR2230096.contigs.RAST.CDS.1920 or ERR2230096.contigs.RAST.CDS.4939 or ERR2230096.contigs.RAST.CDS.3839 or ERR2230096.contigs.RAST.CDS.3840 or ERR2230096.contigs.RAST.CDS.4952 or ERR2230096.contigs.RAST.CDS.4933 or ERR2230096.contigs.RAST.CDS.4460 or ERR2230096.contigs.RAST.CDS.894.

Genes: ERR2230096.contigs.RAST.CDS.453, ERR2230096.contigs.RAST.CDS.2566, ERR2230096.contigs.RAST.CDS.4119, ERR2230096.contigs.RAST.CDS.853, ERR2230096.contigs.RAST.CDS.2463, ERR2230096.contigs.RAST.CDS.3699, ERR2230096.contigs.RAST.CDS.3607, ERR2230096.contigs.RAST.CDS.1287, ERR2230096.contigs.RAST.CDS.5134, ERR2230096.contigs.RAST.CDS.1866, ERR2230096.contigs.RAST.CDS.2565, ERR2230096.contigs.RAST.CDS.5009, ERR2230096.contigs.RAST.CDS.3107, ERR2230096.contigs.RAST.CDS.2724, ERR2230096.contigs.RAST.CDS.1920, ERR2230096.contigs.RAST.CDS.1914, ERR2230096.contigs.RAST.CDS.3839, ERR2230096.contigs.RAST.CDS.3840, ERR2230096.contigs.RAST.CDS.4939, ERR2230096.contigs.RAST.CDS.4952, ERR2230096.contigs.RAST.CDS.4933, ERR2230096.contigs.RAST.CDS.4460, ERR2230096.contigs.RAST.CDS.894, ERR2230096.contigs.RAST.CDS.4585, ERR2230096.contigs.RAST.CDS.2564, ERR2230096.contigs.RAST.CDS.4587, ERR2230096.contigs.RAST.CDS.5091, ERR2230096.contigs.RAST.CDS.5092